Inositol phosphate metabolism - Affinundibacterium cyanobacteriorum
KEGG pathway ucy00562
Organism: Affinundibacterium cyanobacteriorum (Prokaryotes > Bacteria > Betaproteobacteria > Affinundibacterium)
Derived from the reference map by orthology, which does not show that the pathway is active here.
Only part of this genome's gene assignments is listed here.
Class: Metabolism > Carbohydrate metabolism

[Reactions]
  Glycerone phosphate => D-Glyceraldehyde 3-phosphate. D-Glyceraldehyde 3-phosphate <=> Glycerone phosphate (R01015, EC 5.3.1.1). Catalysed by triosephosphate isomerase (TIM): tpiA (RF679_07710).
